L-homocysteine biosynthesis in Chitinophaga ginsengisoli

Class: Amino-acid biosynthesis. Proteins placed by automatic annotation (unreviewed entries).

Sub-pathway: L-homocysteine from S-adenosyl-L-homocysteine
Step 1 of 1: adenosylhomocysteinase (EC 3.13.2.1). Genes: ahcY (CLV42_106361, A0A2P8G822)
  S-adenosyl-L-homocysteine + H2O = L-homocysteine + adenosine [RHEA:21708]
